Valine, leucine and isoleucine biosynthesis - Niveibacterium terrae
KEGG pathway ntb00290
Organism: Niveibacterium terrae (Prokaryotes > Bacteria > Betaproteobacteria > Niveibacterium)
Genes are placed on KEGG's reference pathway by orthology. The organism may not use every step.
Only part of this genome's gene assignments is listed here.
Class: Metabolism > Amino acid metabolism

## Valine/isoleucine biosynthesis, pyruvate => valine / 2-oxobutanoate => isoleucine (module M00019, complete in this genome)
1. Pyruvate => (S)-2-Acetolactate. (S)-2-Acetolactate + CO2 <=> 2 Pyruvate (R00226, EC 2.2.1.6). Catalysed by acetolactate synthase I/III small subunit: ilvN (ACHFB9_07805), ilvN (ACHFB9_14825).
2. (S)-2-Acetolactate <=> 3-Hydroxy-3-methyl-2-oxobutanoic acid (R05071, EC 1.1.1.86). Catalysed by ketol-acid reductoisomerase: ilvC (ACHFB9_14820).
3. 3-Hydroxy-3-methyl-2-oxobutanoic acid <=> (R)-2,3-Dihydroxy-3-methylbutanoate. (R)-2,3-Dihydroxy-3-methylbutanoate + NADP+ <=> 3-Hydroxy-3-methyl-2-oxobutanoic acid + NADPH + H+ (R04440, EC 1.1.1.86). Catalysed by ketol-acid reductoisomerase: ilvC.
- Alternative to steps 2-3: (S)-2-Acetolactate => (R)-2,3-Dihydroxy-3-methylbutanoate. (R)-2,3-Dihydroxy-3-methylbutanoate + NADP+ <=> (S)-2-Acetolactate + NADPH + H+ (R04439, EC 1.1.1.86). Catalysed by ketol-acid reductoisomerase: ilvC.
4. (R)-2,3-Dihydroxy-3-methylbutanoate => 3-Methyl-2-oxobutanoic acid. (R)-2,3-Dihydroxy-3-methylbutanoate <=> 3-Methyl-2-oxobutanoic acid + H2O (R04441, EC 4.2.1.9). Catalysed by dihydroxy-acid dehydratase: ilvD (ACHFB9_15780).
5. 3-Methyl-2-oxobutanoic acid => L-Valine. Reaction R01214.
6. New starting compound: 2-Oxobutanoate => (S)-2-Aceto-2-hydroxybutanoate. Pyruvate + 2-Oxobutanoate <=> (S)-2-Aceto-2-hydroxybutanoate + CO2 (R08648, EC 2.2.1.6). Catalysed by acetolactate synthase I/III small subunit: ilvN.
7. (S)-2-Aceto-2-hydroxybutanoate <=> (R)-3-Hydroxy-3-methyl-2-oxopentanoate (R05069, EC 1.1.1.86). Catalysed by ketol-acid reductoisomerase: ilvC.
8. (R)-3-Hydroxy-3-methyl-2-oxopentanoate <=> (R)-2,3-Dihydroxy-3-methylpentanoate. (R)-2,3-Dihydroxy-3-methylpentanoate + NADP+ <=> (R)-3-Hydroxy-3-methyl-2-oxopentanoate + NADPH + H+ (R05068, EC 1.1.1.86). Catalysed by ketol-acid reductoisomerase: ilvC.
9. (R)-2,3-Dihydroxy-3-methylpentanoate => (S)-3-Methyl-2-oxopentanoic acid. (R)-2,3-Dihydroxy-3-methylpentanoate <=> (S)-3-Methyl-2-oxopentanoic acid + H2O (R05070, EC 4.2.1.9). Catalysed by dihydroxy-acid dehydratase: ilvD.
10. (S)-3-Methyl-2-oxopentanoic acid => L-Isoleucine. Reaction R02199.

## Leucine biosynthesis, 2-oxoisovalerate => 2-oxoisocaproate (module M00432, complete in this genome)
1. 3-Methyl-2-oxobutanoic acid + Acetyl-CoA => alpha-Isopropylmalate. alpha-Isopropylmalate + CoA <=> Acetyl-CoA + 3-Methyl-2-oxobutanoic acid + H2O (R01213, EC 2.3.3.13). Catalysed by 2-isopropylmalate synthase: ACHFB9_14810.
2. alpha-Isopropylmalate <=> (2R,3S)-3-Isopropylmalate. alpha-Isopropylmalate <=> 2-Isopropylmaleate + H2O (R03968, EC 4.2.1.33). Catalysed by 3-isopropylmalate/(R)-2-methylmalate dehydratase large subunit: leuC (ACHFB9_10530); 3-isopropylmalate/(R)-2-methylmalate dehydratase small subunit: leuD (ACHFB9_10520). Then: (2R,3S)-3-Isopropylmalate <=> 2-Isopropylmaleate + H2O (R04001, EC 4.2.1.33). Catalysed by 3-isopropylmalate/(R)-2-methylmalate dehydratase large subunit: leuC; 3-isopropylmalate/(R)-2-methylmalate dehydratase small subunit: leuD.
3. (2R,3S)-3-Isopropylmalate => 4-Methyl-2-oxopentanoate. (2R,3S)-3-Isopropylmalate + NAD+ <=> (2S)-2-Isopropyl-3-oxosuccinate + NADH + H+ (R04426, EC 1.1.1.85). Catalysed by 3-isopropylmalate dehydrogenase: leuB (ACHFB9_10515). Then: 4-Methyl-2-oxopentanoate + CO2 <=> (2S)-2-Isopropyl-3-oxosuccinate (R01652). Non-enzymatic.

## Isoleucine biosynthesis, pyruvate => 2-oxobutanoate (module M00535, partly present)
1. Pyruvate => (R)-2-Methylmalate. Reaction R07399.
2. (R)-2-Methylmalate => 2-Methylmaleate. (R)-2-Methylmalate <=> 2-Methylmaleate + H2O (R03896, EC 4.2.1.35). Catalysed by 3-isopropylmalate/(R)-2-methylmalate dehydratase large subunit: leuC; 3-isopropylmalate/(R)-2-methylmalate dehydratase small subunit: leuD.
3. 2-Methylmaleate => D-erythro-3-Methylmalate. 2-Methylmaleate + H2O <=> D-erythro-3-Methylmalate (R03898, EC 4.2.1.35). Catalysed by 3-isopropylmalate/(R)-2-methylmalate dehydratase large subunit: leuC; 3-isopropylmalate/(R)-2-methylmalate dehydratase small subunit: leuD.
4. D-erythro-3-Methylmalate => 2-Oxobutanoate. 2-Oxobutanoate + CO2 + NADH + H+ <=> D-erythro-3-Methylmalate + NAD+ (R00994, EC 1.1.1.85). Catalysed by 3-isopropylmalate dehydrogenase: leuB.

## Further reactions
- L-Threonine => 2-Oxobutanoate. L-Threonine <=> 2-Oxobutanoate + Ammonia (R00996, EC 4.3.1.19). Catalysed by threonine dehydratase: ilvA (ACHFB9_01235), ilvA (ACHFB9_17705).

## Modules complete in this genome
- Valine/isoleucine biosynthesis, pyruvate => valine / 2-oxobutanoate => isoleucine (M00019)
- Isoleucine biosynthesis, threonine => 2-oxobutanoate => isoleucine (M00570)
- Leucine biosynthesis, 2-oxoisovalerate => 2-oxoisocaproate (M00432)
